MapMan bin: External stimuli response > light > red/far red light > transcriptional regulator (PIF)
Species: Cenchrus purpureus
Database: MapMan bin assignment (PLAZA 5.0)
Identifier: 26.1.1.7
Parent bin: External stimuli response > light > red/far red light

Genes assigned to this bin (14):
- GWHGAORA004391
- GWHGAORA009935
- GWHGAORA009952
- GWHGAORA014548
- GWHGAORA019865
- GWHGAORA032961
- GWHGAORA034717
- GWHGAORA039454
- GWHGAORA042049
- GWHGAORA046649
- GWHGAORA050701
- GWHGAORA050715
- GWHGAORA051687
- GWHGAORA065353
